Regulon: LOC106293121 targets
Species: Brassica oleracea
Database: PlantRegMap
Product: protein SHI RELATED SEQUENCE 7
Method: promoter motif matches that lie in conserved elements or pass the FunTFBS conservation filter

Targets with a functional binding site (FunTFBS) (58):
LOC106328504, LOC106301637, LOC106342717, LOC106331413, LOC106301668, LOC106317518, LOC106306847, LOC106292733, LOC106335745, LOC106301002, LOC106306955, LOC106318043, LOC106337154, LOC106296355, LOC106324923, LOC106330641, LOC106292957, LOC106307379, LOC106305639, LOC106316839, LOC106307164, LOC106325359, LOC106328476, LOC106316620, LOC106302758,
LOC106307601, LOC106293851, LOC106315931, LOC106312838, LOC106300612, LOC106324610, LOC106319184, LOC106315147, LOC106295049, LOC106344057, LOC106304118, LOC106300058, LOC106334170, LOC106327299, LOC106326635, LOC106340521, LOC106307691, LOC106299043, LOC106337731, LOC106309528, LOC106294840, LOC106322478, LOC106340009, LOC106335796, LOC106297798,
LOC106313584, LOC106339880, LOC106319798, LOC106341975, LOC106310226, LOC106319917, LOC106293042, LOC106320996

Targets with a motif in a conserved element (194):
LOC106292487, LOC106292555, LOC106292648, LOC106292654, LOC106292684, LOC106293270, LOC106293569, LOC106294275, LOC106294440, LOC106294441, LOC106294513, LOC106294604, LOC106294784, LOC106295061, LOC106295097, LOC106295110, LOC106295387, LOC106295476, LOC106296172, LOC106296290, LOC106296366, LOC106296775, LOC106297331, LOC106297467, LOC106297540,
LOC106298535, LOC106298668, LOC106299051, LOC106299164, LOC106299497, LOC106300077, LOC106300162, LOC106300453, LOC106300787, LOC106300874, LOC106301415, LOC106301422, LOC106301423, LOC106301494, LOC106301610, LOC106301643, LOC106301935, LOC106302128, LOC106302792, LOC106303386, LOC106303464, LOC106303754, LOC106303860, LOC106304190, LOC106304246,
LOC106304645, LOC106304903, LOC106305394, LOC106306080, LOC106306082, LOC106306132, LOC106306696, LOC106307401, LOC106307641, LOC106307680, LOC106307838, LOC106307890, LOC106307959, LOC106308102, LOC106308152, LOC106308162, LOC106309010, LOC106309156, LOC106309361, LOC106309718, LOC106309825, LOC106310199, LOC106310270, LOC106310446, LOC106310585,
LOC106310771, LOC106310830, LOC106311149, LOC106311314, LOC106311505, LOC106311755, LOC106312039, LOC106312594, LOC106312807, LOC106312944, LOC106313042, LOC106313114, LOC106313340, LOC106313365, LOC106313653, LOC106313674, LOC106314205, LOC106314534, LOC106314917, LOC106315582, LOC106315796, LOC106316008, LOC106316077, LOC106316415, LOC106317264,
LOC106317301, LOC106317359, LOC106317781, LOC106317945, LOC106318413, LOC106318720, LOC106318826, LOC106318827, LOC106318837, LOC106318922, LOC106319316, LOC106319599, LOC106320510, LOC106320641, LOC106321124, LOC106322878, LOC106322990, LOC106323082, LOC106324872, LOC106324917, LOC106325217, LOC106325223, LOC106326114, LOC106326116, LOC106326663,
LOC106327006, LOC106327103, LOC106327242, LOC106327659, LOC106328024, LOC106328055, LOC106328142, LOC106328165, LOC106328541, LOC106328568, LOC106328702, LOC106328919, LOC106329133, LOC106329254, LOC106329380, LOC106330758, LOC106331000, LOC106331253, LOC106331263, LOC106331367, LOC106331496, LOC106331762, LOC106332465, LOC106332636, LOC106333066,
LOC106333079, LOC106333137, LOC106333660, LOC106333728, LOC106333739, LOC106334076, LOC106334678, LOC106334809, LOC106335592, LOC106336025, LOC106336195, LOC106336733, LOC106337718, LOC106338257, LOC106339468, LOC106339703, LOC106339866, LOC106339936, LOC106339995, LOC106340079, LOC106340221, LOC106340329, LOC106340537, LOC106340634, LOC106340956,
LOC106341067, LOC106341079, LOC106341763, LOC106342006, LOC106342023, LOC106342136, LOC106342861, LOC106343092, LOC106343108, LOC106343159, LOC106343519, LOC106343532, LOC106344036, LOC106344218, LOC106344427, LOC106344663, TRNAK-CUU, TRNAR-CCG, TRNAT-CGU
